flavin biosynthesis I (bacteria and plants) in Minicystis rosea
Subsystem of Minicystis-rosea (paromita98/RECONSTRUCTION-OF-GENOME-SCALE-METABOLIC-MODEL), a genome-scale metabolic model of Minicystis rosea. It holds 10 reactions and 2 genes.

1. GTP 7,8-8,9-dihydrolase (diphosphate-forming) (rxn00300_c0), EC 3.5.4.25
   3 H2O + GTP → 3 H+ + PPi + Formate + 2,5-Diamino-6-(5'-phosphoribosylamino)-4-pyrimidineone  (cytosol)
   Genes: NZ_CP016211_1_9498359_9497274

2. 2,5-Diamino-6-hydroxy-4-(5-phosphoribosylamino)-pyrimidine 2-aminohydrolase (rxn02475_c0), EC 3.5.4.26
   H+ + H2O + 2,5-Diamino-6-(5'-phosphoribosylamino)-4-pyrimidineone → NH3 + 5-Amino-6--5-phosphoribosylaminouracil  (cytosol)
   Genes: NZ_CP016211_1_3423987_3422896

3. 5-amino-6-(5-phosphoribitylamino)uracil:NADP+ 1'-oxidoreductase (rxn02474_c0), EC 1.1.1.193
   NADP + 5-Amino-6--5-phosphoribitylaminouracil ⇌ H+ + NADPH + 5-Amino-6--5-phosphoribosylaminouracil  (cytosol)
   Genes: NZ_CP016211_1_3423987_3422896

4. D-ribulose 5-phosphate formate-lyase (L-3,4-dihydroxybutan-2-one 4-phosphate-forming) (rxn05040_c0), EC 4.1.99.12
   D-Ribulose5-phosphate → H+ + Formate + 3-4-dihydroxy-2-butanone4-phosphate  (cytosol)
   Genes: NZ_CP016211_1_9498359_9497274

5. 5-amino-6-(D-ribitylamino)uracil butanedionetransferase (rxn03080_c0), EC 2.5.1.78
   4--1-D-Ribitylamino-5-aminouracil + 3-4-dihydroxy-2-butanone4-phosphate ⇌ H+ + 2 H2O + 6-7-Dimethyl-8--1-D-ribityllumazine + Phosphate  (cytosol)

6. 6,7-Dimethyl-8-(1-D-ribityl)lumazine:6,7-dimethyl-8-(1-D-ribityl)lumazine 2,3-butanediyltransferase (rxn00048_c0), EC 2.5.1.9
   H+ + 2 6-7-Dimethyl-8--1-D-ribityllumazine → Riboflavin + 4--1-D-Ribitylamino-5-aminouracil  (cytosol)

7. ATP:riboflavin 5'-phosphotransferase (rxn00392_c0), EC 2.7.1.26
   Riboflavin + ATP → H+ + ADP + FMN  (cytosol)

8. ATP:FMN adenylyltransferase (rxn00122_c0), EC 2.7.7.2
   ATP + FMN ⇌ PPi + FAD  (cytosol)

9. 2,5-diamino-6-ribitylamino-4(3H)-pyrimidinone 5'-phosphate deaminase (rxn10506_c0), EC 3.5.4.26
   H+ + H2O + 2,5-diamino-6-ribitylamino-4(3H)-pyrimidinone 5'-phosphate → NH3 + 5-Amino-6--5-phosphoribitylaminouracil  (cytosol)
   Genes: NZ_CP016211_1_3423987_3422896

10. pyrimidine phosphatase (rxn05039_c0), EC 3.1.3.104
   H2O + 5-Amino-6--5-phosphoribitylaminouracil → 4--1-D-Ribitylamino-5-aminouracil + Phosphate  (cytosol)